L-lysine degradation via saccharopine pathway in Pseudomonas moorei

Class: Amino-acid degradation. Proteins placed by automatic annotation (unreviewed entries).

Sub-pathway: glutaryl-CoA from L-lysine
Step 6 of 6: dihydrolipoyllysine-residue succinyltransferase (EC 2.3.1.61). Genes: SAMN04490195_3852 (A0A1H1H8A0)
  N(6)-[(R)-dihydrolipoyl]-L-lysyl-[protein] + succinyl-CoA = N(6)-[(R)-S(8)-succinyldihydrolipoyl]-L-lysyl-[protein] + CoA [RHEA:15213]
